Organism: Zostera marina
Source: MapMan bin assignment (PLAZA 5.0)

Genes assigned to this bin (1):
- Zosma04g14210

MapMan bin: Lipid metabolism > lipid degradation > sphingolipid degradation > sphingosine-1-phosphate lyase
Identifier: 5.7.5.4
Parent bin: Lipid metabolism > lipid degradation > sphingolipid degradation
